One subsystem of Gut microbiome atlas model msp_1648, a genome-scale metabolic model of Peptoniphilus senegalensis (metagenomic species pangenome msp_1648): 11 reactions.
The model file names no subsystems; reactions are grouped by the subsystem or pathway that their identifiers have in BiGG, VMH, KEGG or MetaCyc, so a group may be only a fragment of its pathway.

1. GTP 7,8-8,9-dihydrolase, EC 3.5.4.16
   H2O + GTP → Formamidopyrimidine nucleoside triphosphate  (cytosol)

2. Formamidopyrimidine nucleoside triphosphate 7,8-8,9-dihydrolase, EC 3.5.4.16
   H2O + Formamidopyrimidine nucleoside triphosphate ⇌ Formate + H+ + 2,5-Diaminopyrimidine nucleoside triphosphate  (cytosol)

3. GTP 7,8-8,9-dihydrolase, EC 3.5.4.16, 6.-.-.-
   2,5-Diaminopyrimidine nucleoside triphosphate ⇌ 2,5-Diamino-6-(5'-triphosphoryl-3',4'-trihydroxy-2'-oxopentyl)- amino-4-oxopyrimidine  (cytosol)

4. 2-Amino-4-hydroxy-6-(erythro-1,2,3-trihydroxypropyl), EC 3.5.4.16
   2,5-Diamino-6-(5'-triphosphoryl-3',4'-trihydroxy-2'-oxopentyl)- amino-4-oxopyrimidine → H2O + 7,8-Dihydroneopterin 3'-triphosphate  (cytosol)

5. chorismate:L-glutamine aminotransferase, EC 2.6.1.85
   L-Glutamine + Chorismate → L-Glutamate + ADC  (cytosol)

6. Tetrahydrofolate:L-glutamate gamma-ligase (ADP-forming), EC 6.3.2.17
   ATP + L-Glutamate + Tetrahydrofolate → ADP + Phosphate + H+ + THF-L-glutamate  (cytosol)

7. 7,8-dihydropteroate:L-glutamate ligase (ADP-forming), EC 6.3.2.12, 6.3.2.17
   ATP + L-Glutamate + Dihydropteroate → ADP + Phosphate + H+ + Dihydrofolate  (cytosol)

8. 2-Amino-4-hydroxy-6-(D-erythro-1,2,3-trihydroxypropyl)-7,8-, EC 4.1.2.25
   Dihydroneopterin ⇌ Glycolaldehyde + 6-hydroxymethyl dihydropterin  (cytosol)

9. 2-Amino-4-hydroxy-6-hydroxymethyl-7,8-dihydropteridine:4-, EC 2.5.1.15
   ABEE + 6-hydroxymethyl dihydropterin → H2O + Dihydropteroate  (cytosol)

10. ATP:2-amino-4-hydroxy-6-hydroxymethyl-7,8-dihydropteridine, EC 2.7.6.3
   ATP + 6-hydroxymethyl dihydropterin → AMP + 2-Amino-4-hydroxy-6-hydroxymethyl-7-8-dihydropteridinediphosphate  (cytosol)

11. 2-Amino-4-hydroxy-6-hydroxymethyl-7,8-dihydropteridine-, EC 2.5.1.15
   ABEE + 2-Amino-4-hydroxy-6-hydroxymethyl-7-8-dihydropteridinediphosphate → PPi + Dihydropteroate  (cytosol)

Subsystem: Folate biosynthesis